indole-3-acetate biosynthesis I

Organism: Rosa chinensis
Source: RchinensisCyc enzyme list, placed on PMN pathways by enzyme name (computationally predicted pathway/genome database)

Identifier: PWYDQC-4
Synonyms: auxin biosynthesis; IPA auxin biosynthesis; IAA biosynthesis I; indole-3-acetic acid biosynthesis I
Pathway class: Auxin Biosynthesis
Evidence in the reference record: computational

Summary (from the reference record of this pathway):
The phytohormone family of auxins regulates many plant biological processes including cell division, elongation, differentiation, root initiation, tropic responses, flowering, fruit ripening, and senescence [PMID 15749753]. Indole-3-acetic acid (IAA) is the most abundant natural plant auxin. This is the main tryptophan-dependent pathway for auxin biosynthesis in Arabidopsis thaliana and most likely other plants as well [PMID 22025724, 22155950]. Prior to the work of [PMID 22025724], each of the 2 reactions in this pathway were believed to participate in separate tryptophan-dependent pathways for auxin synthesis, one involving indole-3-pyruvate (IPA) and one involving a tryptamine intermediate (see indole-3-acetate biosynthesis II for a diagram that integrates the various pathway that have been suggested for IAA biosynthesis). However, it has now been shown that both enzymes participate in a simple pathway that generates indole-3-acetate from L-tryptophan in two steps [PMID 22025724]. Studies of Arabidopsis mutants indicate that indole acetaldehyde, previously considered an intermediate in the conversion of IPA to IAA, is not formed [PMID 22025724]. The pathway has been confirmed in several ways, including expression of the Arabidopsis YUC2 protein in E coli [PMID 22025724]. Mutations in the orthologous maize genes spi1 and vt2 greatly reduce auxin levels and have severe phenotypes, indicating that this pathway is important in maize as well [PMID 18799737, 21335375]. Double spi1/vt2 mutants have the same reduction in auxin levels as the vt2 single mutant, supporting the conclusion that these genes function in the same pathway [PMID 21335375].

Reactions in order:
1. L-tryptophan + pyruvate <=> L-alanine + (indol-3-yl)pyruvate (EC 2.6.1.99; RXN-10139)
   no enzyme is linked to this step in the database
2. (indol-3-yl)pyruvate + NADPH + dioxygen + H+ => (indol-3-yl)acetate + CO2 + NADP+ + H2O (EC 1.14.13.168; RXNDQC-2)
   enzyme: indole-3-pyruvate monooxygenase, encoded by RcHm_v2.0_Chr6g0285851, RcHm_v2.0_Chr6g0292571, RcHm_v2.0_Chr5g0016501, RcHm_v2.0_Chr2g0090431, RcHm_v2.0_Chr3g0484941, RcHm_v2.0_Chr6g0305661, RcHm_v2.0_Chr2g0097031, RcHm_v2.0_Chr4g0396251, RcHm_v2.0_Chr6g0312961, RcHm_v2.0_Chr6g0271581, RcHm_v2.0_Chr6g0271731, RcHm_v2.0_Chr6g0271741, RcHm_v2.0_Chr4g0418611, RcHm_v2.0_Chr2g0153991, RcHm_v2.0_Chr4g0422151, RcHm_v2.0_Chr4g0422171, RcHm_v2.0_Chr6g0283091, RcHm_v2.0_Chr4g0439711

Genes (18): RcHm_v2.0_Chr6g0285851, RcHm_v2.0_Chr6g0292571, RcHm_v2.0_Chr5g0016501, RcHm_v2.0_Chr2g0090431, RcHm_v2.0_Chr3g0484941, RcHm_v2.0_Chr6g0305661, RcHm_v2.0_Chr2g0097031, RcHm_v2.0_Chr4g0396251, RcHm_v2.0_Chr6g0312961, RcHm_v2.0_Chr6g0271581, RcHm_v2.0_Chr6g0271731, RcHm_v2.0_Chr6g0271741, RcHm_v2.0_Chr4g0418611, RcHm_v2.0_Chr2g0153991, RcHm_v2.0_Chr4g0422151, RcHm_v2.0_Chr4g0422171, RcHm_v2.0_Chr6g0283091, RcHm_v2.0_Chr4g0439711
